Peptide metabolism in Victivallis vadensis DSM 14823
Subsystem of AGORA2 Victivallis vadensis DSM 14823, a genome-scale metabolic model of Victivallis vadensis DSM 14823, version 2.01. It holds 18 reactions and 3 genes.

1. Hydrolysis of L-alanyl-L-aspartate (ALAASP1c), EC 3.4.11.23
   L-alanyl-L-aspartate + H2O <-> L-alanine + L-aspartate  (cytosol)
   Genes: (Victivallis_vadensis_DSM_14823__.RAST.CDS.3304 or Victivallis_vadensis_DSM_14823__.RAST.CDS.2343) or Victivallis_vadensis_DSM_14823__.RAST.CDS.1113

2. Hydrolysis of L-alanyl-L-glutamine (ALAGLN1c), EC 3.4.11.23
   L-alanyl-L-glutamine + H2O <-> L-alanine + L-glutamine  (cytosol)
   Genes: (Victivallis_vadensis_DSM_14823__.RAST.CDS.2343 or Victivallis_vadensis_DSM_14823__.RAST.CDS.3304) or Victivallis_vadensis_DSM_14823__.RAST.CDS.1113

3. Hydrolysis of L-alanyl-L-glutamate (ALAGLU1c), EC 3.4.11.23
   L-alanyl-L-glutamate + H2O <-> L-alanine + L-glutamate  (cytosol)
   Genes: (Victivallis_vadensis_DSM_14823__.RAST.CDS.3304 or Victivallis_vadensis_DSM_14823__.RAST.CDS.2343) or Victivallis_vadensis_DSM_14823__.RAST.CDS.1113

4. Hydrolysis of L-alanylglycine (ALAGLY1c), EC 3.4.11.23
   L-alanylglycine + H2O <-> L-alanine + Glycine  (cytosol)
   Genes: (Victivallis_vadensis_DSM_14823__.RAST.CDS.2343 or Victivallis_vadensis_DSM_14823__.RAST.CDS.3304) or Victivallis_vadensis_DSM_14823__.RAST.CDS.1113

5. Hydrolysis of L-alanyl-L-histidine (ALAHIS1c), EC 3.4.11.23
   L-alanyl-L-histidine + H2O <-> L-alanine + L-histidine  (cytosol)
   Genes: (Victivallis_vadensis_DSM_14823__.RAST.CDS.3304 or Victivallis_vadensis_DSM_14823__.RAST.CDS.2343) or Victivallis_vadensis_DSM_14823__.RAST.CDS.1113

6. Hydrolysis of L-alanyl-L-leucine (ALALEU1c), EC 3.4.11.23
   L-alanyl-L-leucine + H2O <-> L-alanine + L-leucine  (cytosol)
   Genes: (Victivallis_vadensis_DSM_14823__.RAST.CDS.2343 or Victivallis_vadensis_DSM_14823__.RAST.CDS.3304) or Victivallis_vadensis_DSM_14823__.RAST.CDS.1113

7. Hydrolysis of L-alanyl-L-threonine (ALATHR1c), EC 3.4.11.23
   L-alanyl-L-threonine + H2O <-> L-alanine + L-threonine  (cytosol)
   Genes: (Victivallis_vadensis_DSM_14823__.RAST.CDS.2343 or Victivallis_vadensis_DSM_14823__.RAST.CDS.3304) or Victivallis_vadensis_DSM_14823__.RAST.CDS.1113

8. Hydrolysis of L-methionyl-L-alanine (METALA1c), EC 3.4.11.23
   H2O + L-methionyl-L-alanine <-> L-alanine + L-methionine  (cytosol)
   Genes: (Victivallis_vadensis_DSM_14823__.RAST.CDS.3304 or Victivallis_vadensis_DSM_14823__.RAST.CDS.2343) or Victivallis_vadensis_DSM_14823__.RAST.CDS.1113

9. Hydrolysis of Glycyl-L-methionine (GLYMET1c), EC 3.4.11.23
   Glycyl-L-methionine + H2O <-> Glycine + L-methionine  (cytosol)
   Genes: (Victivallis_vadensis_DSM_14823__.RAST.CDS.3304 or Victivallis_vadensis_DSM_14823__.RAST.CDS.2343) or Victivallis_vadensis_DSM_14823__.RAST.CDS.1113

10. Hydrolysis of Glycyl-L-asparagine (GLYASN1c), EC 3.4.11.23
   Glycyl-L-asparagine + H2O <-> L-asparagine + Glycine  (cytosol)
   Genes: (Victivallis_vadensis_DSM_14823__.RAST.CDS.2343 or Victivallis_vadensis_DSM_14823__.RAST.CDS.3304) or Victivallis_vadensis_DSM_14823__.RAST.CDS.1113

11. Hydrolysis of Glycyl-L-aspartate (GLYASP1c), EC 3.4.11.23
   Glycyl-L-aspartate + H2O <-> L-aspartate + Glycine  (cytosol)
   Genes: (Victivallis_vadensis_DSM_14823__.RAST.CDS.3304 or Victivallis_vadensis_DSM_14823__.RAST.CDS.2343) or Victivallis_vadensis_DSM_14823__.RAST.CDS.1113

12. Hydrolysis of Glycyl-L-glutamine (GLYGLN1c), EC 3.4.11.23
   Glycyl-L-glutamine + H2O <-> L-glutamine + Glycine  (cytosol)
   Genes: (Victivallis_vadensis_DSM_14823__.RAST.CDS.2343 or Victivallis_vadensis_DSM_14823__.RAST.CDS.3304) or Victivallis_vadensis_DSM_14823__.RAST.CDS.1113

13. Hydrolysis of Glycyl-L-glutamate (GLYGLU1c), EC 3.4.11.23
   Glycyl-L-glutamate + H2O <-> L-glutamate + Glycine  (cytosol)
   Genes: (Victivallis_vadensis_DSM_14823__.RAST.CDS.2343 or Victivallis_vadensis_DSM_14823__.RAST.CDS.3304) or Victivallis_vadensis_DSM_14823__.RAST.CDS.1113

14. Hydrolysis of Glycylleucine (GLYLEUHYDROc), EC 3.4.11.2
   Glycylleucine + H2O <-> Glycine + L-leucine  (cytosol)
   Genes: (Victivallis_vadensis_DSM_14823__.RAST.CDS.2343 or Victivallis_vadensis_DSM_14823__.RAST.CDS.3304) or Victivallis_vadensis_DSM_14823__.RAST.CDS.1113

15. Hydrolysis of Glycylphenylalanine (GLYPHEHYc), EC 3.4.11.2
   Glycylphenylalanine + H2O <-> Glycine + L-phenylalanine  (cytosol)
   Genes: (Victivallis_vadensis_DSM_14823__.RAST.CDS.3304 or Victivallis_vadensis_DSM_14823__.RAST.CDS.2343) or Victivallis_vadensis_DSM_14823__.RAST.CDS.1113

16. Hydrolysis of Prolylglycine (GLYPROPRO1c), EC 3.4.13.18
   Glycylproline + H2O <-> Glycine + L-proline  (cytosol)
   Genes: (Victivallis_vadensis_DSM_14823__.RAST.CDS.2343 or Victivallis_vadensis_DSM_14823__.RAST.CDS.3304) or Victivallis_vadensis_DSM_14823__.RAST.CDS.1113

17. Hydrolysis of Glycyl-L-tyrosine (GLYTYR1c), EC 3.4.11.23
   Glycyl-L-tyrosine + H2O <-> Glycine + L-tyrosine  (cytosol)
   Genes: (Victivallis_vadensis_DSM_14823__.RAST.CDS.3304 or Victivallis_vadensis_DSM_14823__.RAST.CDS.2343) or Victivallis_vadensis_DSM_14823__.RAST.CDS.1113

18. Gly-Cys aminopeptidase (AMPTASEGC)
   Gly-Cys + H2O -> L-cysteine + Glycine  (cytosol)
   Genes: (Victivallis_vadensis_DSM_14823__.RAST.CDS.2343 or Victivallis_vadensis_DSM_14823__.RAST.CDS.3304) or Victivallis_vadensis_DSM_14823__.RAST.CDS.1113